MapMan bin: Coenzyme metabolism > iron-sulfur cluster assembly machinery > plastidial SUF system > assembly phase > SUF-BCD scaffold complex
Species: Brachypodium distachyon
Database: MapMan bin assignment (PLAZA 5.0)
Identifier: 7.11.1.1.1
Parent bin: Coenzyme metabolism > iron-sulfur cluster assembly machinery > plastidial SUF system > assembly phase
Child terms with annotated genes: Coenzyme metabolism > iron-sulfur cluster assembly machinery > plastidial SUF system > assembly phase > SUF-BCD scaffold complex > component SUF-B (1); Coenzyme metabolism > iron-sulfur cluster assembly machinery > plastidial SUF system > assembly phase > SUF-BCD scaffold complex > component SUF-C (1); Coenzyme metabolism > iron-sulfur cluster assembly machinery > plastidial SUF system > assembly phase > SUF-BCD scaffold complex > component SUF-D (1)

Coenzyme metabolism > iron-sulfur cluster assembly machinery > plastidial SUF system > assembly phase > SUF-BCD scaffold complex > component SUF-B (1):
- LOC100823968 (UPF0051 protein slr0074)

Coenzyme metabolism > iron-sulfur cluster assembly machinery > plastidial SUF system > assembly phase > SUF-BCD scaffold complex > component SUF-C (1):
LOC100830659

Coenzyme metabolism > iron-sulfur cluster assembly machinery > plastidial SUF system > assembly phase > SUF-BCD scaffold complex > component SUF-D (1):
- LOC100825497 (protein ABCI7, chloroplastic)
